Tetrahydrofolate interconversion in Xylanimonas protaetiae

Class: One-carbon metabolism. Proteins placed by automatic annotation (unreviewed entries).

Member: glycine hydroxymethyltransferase (EC 2.1.2.1). Genes: glyA (ET471_09225, A0A4P6F5Z6)
  (6R)-5,10-methylene-5,6,7,8-tetrahydrofolate + glycine + H2O = (6S)-5,6,7,8-tetrahydrofolate + L-serine [RHEA:15481]
Member: methenyltetrahydrofolate cyclohydrolase (EC 3.5.4.9); methylenetetrahydrofolate dehydrogenase (NADP(+)) (EC 1.5.1.5). Genes: folD (ET471_09230, A0A4P6F3S6)
  (6R)-5,10-methenyltetrahydrofolate + H2O = (6R)-10-formyltetrahydrofolate + H(+) [RHEA:23700]
  (6R)-5,10-methylene-5,6,7,8-tetrahydrofolate + NADP(+) = (6R)-5,10-methenyltetrahydrofolate + NADPH [RHEA:22812]
